MapMan bin: Protein modification > hydroxylation > prolyl hydroxylase
Species: Calamus simplicifolius
Database: MapMan bin assignment (PLAZA 5.0)
Identifier: 18.9.1
Parent bin: Protein modification > hydroxylation

Genes assigned to this bin (15):
CALSI_Maker00002515, CALSI_Maker00035376, CALSI_Maker00002747, CALSI_Maker00049505, CALSI_Maker00043716, CALSI_Maker00044855, CALSI_Maker00007394, CALSI_Maker00023439, CALSI_Maker00001922, CALSI_Maker00001931, CALSI_Maker00019313, CALSI_Maker00023440, CALSI_Maker00050040, CALSI_Maker00043721, CALSI_Maker00025691
